# Pantothenate and CoA biosynthesis - Mycobacterium saskatchewanense
KEGG pathway msak00770
Organism: Mycobacterium saskatchewanense (Prokaryotes > Bacteria > Actinomycetota > Mycobacterium)
Projected from a reference pathway through KEGG orthologs, so not all of it need apply to this organism.
Class: Metabolism > Metabolism of cofactors and vitamins

Pantothenate biosynthesis, valine/L-aspartate => pantothenate (module M00119, complete in this genome):
Step 1: L-Valine <=> 3-Methyl-2-oxobutanoic acid. L-Valine + 2-Oxoglutarate <=> 3-Methyl-2-oxobutanoic acid + L-Glutamate (R01214, EC 2.6.1.42). Catalysed by branched-chain amino acid aminotransferase: ilvE (MSAS_11590).
Step 2: 3-Methyl-2-oxobutanoic acid => 2-Dehydropantoate. 5,10-Methylenetetrahydrofolate + 3-Methyl-2-oxobutanoic acid + H2O <=> Tetrahydrofolate + 2-Dehydropantoate (R01226, EC 2.1.2.11). Catalysed by 3-methyl-2-oxobutanoate hydroxymethyltransferase: panB (MSAS_11880).
Step 3: 2-Dehydropantoate <=> (R)-Pantoate. (R)-Pantoate + NADP+ <=> 2-Dehydropantoate + NADPH + H+ (R02472, EC 1.1.1.169). Catalysed by 2-dehydropantoate 2-reductase: panE (MSAS_54960), MSAS_01040, MSAS_35060.
Step 4: New starting compound: L-Aspartate => beta-Alanine. L-Aspartate <=> beta-Alanine + CO2 (R00489, EC 4.1.1.11). Catalysed by aspartate 1-decarboxylase: panD (MSAS_29630).
Step 5: (R)-Pantoate + beta-Alanine => Pantothenate. ATP + (R)-Pantoate + beta-Alanine <=> AMP + Diphosphate + Pantothenate (R02473, EC 6.3.2.1). Catalysed by pantoate--beta-alanine ligase: panC (MSAS_29640).

Coenzyme A biosynthesis, pantothenate => CoA (module M00120, complete in this genome):
Step 1: Pantothenate => D-4'-Phosphopantothenate. ATP + Pantothenate <=> ADP + D-4'-Phosphopantothenate (R03018, EC 2.7.1.33). Catalysed by type I pantothenate kinase: coaA (MSAS_22360); type III pantothenate kinase: coaX (MSAS_29620).
Step 2: D-4'-Phosphopantothenate => (R)-4'-Phosphopantothenoyl-L-cysteine. CTP + D-4'-Phosphopantothenate + L-Cysteine <=> CMP + Diphosphate + (R)-4'-Phosphopantothenoyl-L-cysteine (R04231, EC 6.3.2.5). Catalysed by phosphopantothenoylcysteine decarboxylase / phosphopantothenate---cysteine ligase: coaBC (MSAS_01670).
Step 3: (R)-4'-Phosphopantothenoyl-L-cysteine => Pantetheine 4'-phosphate. (R)-4'-Phosphopantothenoyl-L-cysteine <=> Pantetheine 4'-phosphate + CO2 (R03269, EC 4.1.1.36). Catalysed by phosphopantothenoylcysteine decarboxylase / phosphopantothenate---cysteine ligase: coaBC.
Step 4: Pantetheine 4'-phosphate <=> Dephospho-CoA. ATP + Pantetheine 4'-phosphate <=> Diphosphate + Dephospho-CoA (R03035, EC 2.7.7.3). Catalysed by pantetheine-phosphate adenylyltransferase: coaD (MSAS_53550).
Step 5: Dephospho-CoA => CoA. ATP + Dephospho-CoA <=> ADP + CoA (R00130, EC 2.7.1.24). Catalysed by dephospho-CoA kinase: coaE (MSAS_04100).

Further reactions:
  3-Aminopropanal => beta-Alanine. 3-Aminopropanal + NAD+ + H2O <=> beta-Alanine + NADH + H+ (R00904, EC 1.2.1.3). Catalysed by aldehyde dehydrogenase (NAD+): MSAS_51610, MSAS_56010, MSAS_15580, MSAS_17620, MSAS_18120, aldA_1 (MSAS_20880), aldA_2 (MSAS_21520), MSAS_25960, aldA_3 (MSAS_27640), MSAS_36790, MSAS_38010, MSAS_46230.
  Pantetheine 4'-phosphate <=> Dephospho-CoA. Dephospho-CoA + H2O <=> Pantetheine 4'-phosphate + AMP (R03036, EC 3.6.1.9). Catalysed by nucleoside triphosphate diphosphatase: MSAS_23260.
  CoA + Apo-[acyl-carrier protein] => Acyl-carrier protein + Adenosine 3',5'-bisphosphate. CoA + Apo-[acyl-carrier protein] <=> Adenosine 3',5'-bisphosphate + Acyl-carrier protein (R01625, EC 2.7.8.7). Catalysed by holo-[acyl-carrier protein] synthase: acpS (MSAS_18060).
  Pyruvate => (S)-2-Acetolactate. (S)-2-Acetolactate + CO2 <=> 2 Pyruvate (R00226, EC 2.2.1.6). Catalysed by acetolactate synthase I/II/III large subunit: ilvB (MSAS_53210), MSAS_53570, alsS (MSAS_13240), ilvX (MSAS_28530), MSAS_38210; acetolactate synthase I/III small subunit: ilvH (MSAS_53220).
  (S)-2-Acetolactate => (R)-2,3-Dihydroxy-3-methylbutanoate. (R)-2,3-Dihydroxy-3-methylbutanoate + NADP+ <=> (S)-2-Acetolactate + NADPH + H+ (R04439, EC 1.1.1.86). Catalysed by ketol-acid reductoisomerase: ilvC (MSAS_53230).
  (R)-2,3-Dihydroxy-3-methylbutanoate => 3-Methyl-2-oxobutanoic acid. (R)-2,3-Dihydroxy-3-methylbutanoate <=> 3-Methyl-2-oxobutanoic acid + H2O (R04441, EC 4.2.1.9). Catalysed by dihydroxy-acid dehydratase: ilvD (MSAS_37580).
  Pantetheine => Pantetheine 4'-phosphate. ATP + Pantetheine <=> ADP + Pantetheine 4'-phosphate (R02971, EC 2.7.1.33). Catalysed by type I pantothenate kinase: coaA; type III pantothenate kinase: coaX.
  N-((R)-Pantothenoyl)-L-cysteine => (R)-4'-Phosphopantothenoyl-L-cysteine. ATP + N-((R)-Pantothenoyl)-L-cysteine <=> ADP + (R)-4'-Phosphopantothenoyl-L-cysteine (R04391, EC 2.7.1.33). Catalysed by type I pantothenate kinase: coaA; type III pantothenate kinase: coaX.

Modules complete in this genome:
  Valine/isoleucine biosynthesis, pyruvate => valine / 2-oxobutanoate => isoleucine (M00019)
  Pantothenate biosynthesis, valine/L-aspartate => pantothenate (M00119)
  Coenzyme A biosynthesis, pantothenate => CoA (M00120)
